MapMan bin: Cell wall organisation > cutin and suberin > cuticular lipid formation > alkane-forming pathway > CER1-CER3 alkane-forming complex
Species: Actinidia chinensis
Database: MapMan bin assignment (PLAZA 5.0)
Identifier: 21.9.1.7.1
Parent bin: Cell wall organisation > cutin and suberin > cuticular lipid formation > alkane-forming pathway
Child terms with annotated genes: Cell wall organisation > cutin and suberin > cuticular lipid formation > alkane-forming pathway > CER1-CER3 alkane-forming complex > aldehyde decarbonylase component CER1 (2); Cell wall organisation > cutin and suberin > cuticular lipid formation > alkane-forming pathway > CER1-CER3 alkane-forming complex > aldehyde-generating component CER3 (1); Cell wall organisation > cutin and suberin > cuticular lipid formation > alkane-forming pathway > CER1-CER3 alkane-forming complex > electron supply module (12)

Cell wall organisation > cutin and suberin > cuticular lipid formation > alkane-forming pathway > CER1-CER3 alkane-forming complex > aldehyde decarbonylase component CER1 (2):
- Actinidia05797
- Actinidia30963

Cell wall organisation > cutin and suberin > cuticular lipid formation > alkane-forming pathway > CER1-CER3 alkane-forming complex > aldehyde-generating component CER3 (1):
- Actinidia20952

Cell wall organisation > cutin and suberin > cuticular lipid formation > alkane-forming pathway > CER1-CER3 alkane-forming complex > electron supply module (12):
- Actinidia10181
- Actinidia37832
- Actinidia13060
- Actinidia08679
- Actinidia30076
- Actinidia06127
- Actinidia28099
- Actinidia28510
- Actinidia16151
- Actinidia37595
- Actinidia39964
- Actinidia18376
